G1 phase

Organism: Avena sativa
Source: Plant Reactome R-ASA-9640760

Inferred computationally, by protein orthology, from the curated rice pathway; names of forms and residue numbers follow that pathway's proteins.

Parent pathway: Mitosis

Steps (the source gives no order; links and order are inferred where one step's product is used by another):

Step 1: Activation of CDK-activating kinase
Equation: Homologues of CAK + Homologues of CycH-1 -> CAK:CycH-1
Compartment: nucleoplasm
Where:
  Homologues of CAK = any of AVESA.00001b.r3.1Dg0001232, AVESA.00001b.r3.1Ag0002733, AVESA.00001b.r3.1Ag0001218
  Homologues of CycH-1 = any of AVESA.00001b.r3.4Dg0001780, AVESA.00001b.r3.7Cg0000848, AVESA.00001b.r3.4Ag0001443
  CAK:CycH-1 = complex of Homologues of CAK, Homologues of CycH-1
Followed by: step 3

Step 2: Formation of partially active CDKA:CycD complex
Equation: Homologues of CDKA-2 + CycD -> CDKA:CycD
Compartment: nucleoplasm
Where:
  Homologues of CDKA-2 = any of AVESA.00001b.r3.1Ag0002500, AVESA.00001b.r3.6Cg0001459, AVESA.00001b.r3.2Dg0000659
  CycD = any of Homologues of CycD2-1, Homologues of CycD3-2, Homologues of CycD4-1
  Homologues of CycD2-1 = any of AVESA.00001b.r3.5Ag0002367, AVESA.00001b.r3.5Dg0001913
  Homologues of CycD3-2 = any of AVESA.00001b.r3.5Ag0002036, AVESA.00001b.r3.5Dg0001599
  Homologues of CycD4-1 = any of AVESA.00001b.r3.5Cg0002291, AVESA.00001b.r3.5Ag0002677, AVESA.00001b.r3.5Dg0002198, AVESA.00001b.r3.5Cg0002290
  CDKA:CycD = complex of Homologues of CDKA-2, CycD
Followed by: step 3, step 4

Step 3: Formation of active Phospho-CDKA:CycD complex
Equation: CDKA:CycD + ATP -> Phospho-CDKA:CycD + ADP
Compartment: nucleoplasm
Enzyme or catalyst: CAK:CycH-1, cyclin-dependent protein serine/threonine kinase activity (EC 2.7.11.22)
Where:
  Phospho-CDKA:CycD = complex of CycD, Homologues of Phospho-CDKA-2
  Homologues of Phospho-CDKA-2 = any of phospho-AVESA.00001b.r3.1Ag0002500, phospho-AVESA.00001b.r3.6Cg0001459, phospho-AVESA.00001b.r3.2Dg0000659
  phospho-AVESA.00001b.r3.1Ag0002500: with phosphorylated residue
  phospho-AVESA.00001b.r3.6Cg0001459: with phosphorylated residue
  phospho-AVESA.00001b.r3.2Dg0000659: with phosphorylated residue

Step 4: Inactivation of CDKA:CycD complex by binding of CDK inhibitors
Equation: Homologues of KRP1 + CDKA:CycD -> CDKA:CycD:KRP
Compartment: nucleoplasm
Where:
  Homologues of KRP1 = any of AVESA.00001b.r3.6Ag0000726, AVESA.00001b.r3.6Cg0002622, AVESA.00001b.r3.6Dg0000437
  CDKA:CycD:KRP = complex of Homologues of KRP1, CDKA:CycD

Members (20): AVESA.00001b.r3.1Ag0001218, AVESA.00001b.r3.1Ag0002500, AVESA.00001b.r3.1Ag0002733, AVESA.00001b.r3.1Dg0001232, AVESA.00001b.r3.2Dg0000659, AVESA.00001b.r3.4Ag0001443, AVESA.00001b.r3.4Dg0001780, AVESA.00001b.r3.5Ag0002036, AVESA.00001b.r3.5Ag0002367, AVESA.00001b.r3.5Ag0002677, AVESA.00001b.r3.5Cg0002290, AVESA.00001b.r3.5Cg0002291, AVESA.00001b.r3.5Dg0001599, AVESA.00001b.r3.5Dg0001913, AVESA.00001b.r3.5Dg0002198, AVESA.00001b.r3.6Ag0000726, AVESA.00001b.r3.6Cg0001459, AVESA.00001b.r3.6Cg0002622, AVESA.00001b.r3.6Dg0000437, AVESA.00001b.r3.7Cg0000848